Peptide metabolism in Campylobacter concisus UNSWCD
Subsystem of AGORA2 Campylobacter concisus UNSWCD, a genome-scale metabolic model of Campylobacter concisus UNSWCD, version 2.01. It holds 18 reactions and 6 genes.

1. Hydrolysis of L-alanyl-L-aspartate, EC 3.4.11.23
   L-alanyl-L-aspartate + Water <=> L-alanine + L-aspartate  (cytosol)
   Genes: UNSWCD_RS06195 or UNSWCD_RS02485 or UNSWCD_RS01445 or UNSWCD_RS08435 or (UNSWCD_RS05785 or UNSWCD_RS05210)

2. Hydrolysis of L-alanyl-L-glutamine, EC 3.4.11.23
   L-alanyl-L-glutamine + Water <=> L-alanine + L-glutamine  (cytosol)
   Genes: UNSWCD_RS06195 or UNSWCD_RS02485 or UNSWCD_RS01445 or UNSWCD_RS08435 or (UNSWCD_RS05785 or UNSWCD_RS05210)

3. Hydrolysis of L-alanyl-L-glutamate, EC 3.4.11.23
   L-alanyl-L-glutamate + Water <=> L-alanine + L-glutamate  (cytosol)
   Genes: UNSWCD_RS06195 or UNSWCD_RS02485 or UNSWCD_RS01445 or UNSWCD_RS08435 or (UNSWCD_RS05210 or UNSWCD_RS05785)

4. Hydrolysis of L-alanylglycine, EC 3.4.11.23
   L-alanylglycine + Water <=> L-alanine + Glycine  (cytosol)
   Genes: UNSWCD_RS06195 or UNSWCD_RS02485 or UNSWCD_RS01445 or UNSWCD_RS08435 or (UNSWCD_RS05210 or UNSWCD_RS05785)

5. Hydrolysis of L-alanyl-L-histidine, EC 3.4.11.23
   L-alanyl-L-histidine + Water <=> L-alanine + L-histidine  (cytosol)
   Genes: UNSWCD_RS06195 or UNSWCD_RS02485 or UNSWCD_RS01445 or UNSWCD_RS08435 or (UNSWCD_RS05785 or UNSWCD_RS05210)

6. Hydrolysis of L-alanyl-L-leucine, EC 3.4.11.23
   L-alanyl-L-leucine + Water <=> L-alanine + L-leucine  (cytosol)
   Genes: UNSWCD_RS06195 or UNSWCD_RS02485 or UNSWCD_RS01445 or UNSWCD_RS08435 or (UNSWCD_RS05210 or UNSWCD_RS05785)

7. Hydrolysis of L-alanyl-L-threonine, EC 3.4.11.23
   L-alanyl-L-threonine + Water <=> L-alanine + L-threonine  (cytosol)
   Genes: UNSWCD_RS06195 or UNSWCD_RS02485 or UNSWCD_RS01445 or UNSWCD_RS08435 or (UNSWCD_RS05210 or UNSWCD_RS05785)

8. Hydrolysis of L-methionyl-L-alanine, EC 3.4.11.23
   Water + L-methionyl-L-alanine <=> L-alanine + L-methionine  (cytosol)
   Genes: UNSWCD_RS06195 or UNSWCD_RS02485 or UNSWCD_RS01445 or UNSWCD_RS08435 or (UNSWCD_RS05210 or UNSWCD_RS05785)

9. Hydrolysis of Glycyl-L-methionine, EC 3.4.11.23
   Glycyl-L-methionine + Water <=> Glycine + L-methionine  (cytosol)
   Genes: UNSWCD_RS06195 or UNSWCD_RS02485 or UNSWCD_RS01445 or UNSWCD_RS08435 or (UNSWCD_RS05785 or UNSWCD_RS05210)

10. Hydrolysis of Glycyl-L-asparagine, EC 3.4.11.23
   Glycyl-L-asparagine + Water <=> L-asparagine + Glycine  (cytosol)
   Genes: UNSWCD_RS06195 or UNSWCD_RS02485 or UNSWCD_RS01445 or UNSWCD_RS08435 or (UNSWCD_RS05210 or UNSWCD_RS05785)

11. Hydrolysis of Glycyl-L-aspartate, EC 3.4.11.23
   Glycyl-L-aspartate + Water <=> L-aspartate + Glycine  (cytosol)
   Genes: UNSWCD_RS06195 or UNSWCD_RS02485 or UNSWCD_RS01445 or UNSWCD_RS08435 or (UNSWCD_RS05210 or UNSWCD_RS05785)

12. Hydrolysis of Glycyl-L-glutamine, EC 3.4.11.23
   Glycyl-L-glutamine + Water <=> L-glutamine + Glycine  (cytosol)
   Genes: UNSWCD_RS06195 or UNSWCD_RS02485 or UNSWCD_RS01445 or UNSWCD_RS08435 or (UNSWCD_RS05210 or UNSWCD_RS05785)

13. Hydrolysis of Glycyl-L-glutamate, EC 3.4.11.23
   Glycyl-L-glutamate + Water <=> L-glutamate + Glycine  (cytosol)
   Genes: UNSWCD_RS06195 or UNSWCD_RS02485 or UNSWCD_RS01445 or UNSWCD_RS08435 or (UNSWCD_RS05210 or UNSWCD_RS05785)

14. Hydrolysis of Glycylleucine, EC 3.4.11.2
   Glycylleucine + Water <=> Glycine + L-leucine  (cytosol)
   Genes: UNSWCD_RS06195 or UNSWCD_RS02485 or UNSWCD_RS01445 or UNSWCD_RS08435 or (UNSWCD_RS05785 or UNSWCD_RS05210)

15. Hydrolysis of Glycylphenylalanine, EC 3.4.11.2
   Glycylphenylalanine + Water <=> Glycine + L-phenylalanine  (cytosol)
   Genes: UNSWCD_RS06195 or UNSWCD_RS02485 or UNSWCD_RS01445 or UNSWCD_RS08435 or (UNSWCD_RS05210 or UNSWCD_RS05785)

16. Hydrolysis of Prolylglycine, EC 3.4.13.18
   Glycylproline + Water <=> Glycine + L-proline  (cytosol)
   Genes: UNSWCD_RS06195 or UNSWCD_RS02485 or UNSWCD_RS01445 or UNSWCD_RS08435 or (UNSWCD_RS05210 or UNSWCD_RS05785)

17. Hydrolysis of Glycyl-L-tyrosine, EC 3.4.11.23
   Glycyl-L-tyrosine + Water <=> Glycine + L-tyrosine  (cytosol)
   Genes: UNSWCD_RS06195 or UNSWCD_RS02485 or UNSWCD_RS01445 or UNSWCD_RS08435 or (UNSWCD_RS05210 or UNSWCD_RS05785)

18. Gly-Cys aminopeptidase
   Gly-Cys + Water => L-cysteine + Glycine  (cytosol)
   Genes: UNSWCD_RS06195 or UNSWCD_RS02485 or UNSWCD_RS01445 or UNSWCD_RS08435 or (UNSWCD_RS05785 or UNSWCD_RS05210)

Genes: UNSWCD_RS06195, UNSWCD_RS02485, UNSWCD_RS01445, UNSWCD_RS08435, UNSWCD_RS05785, UNSWCD_RS05210